Organism: Paraburkholderia panacisoli. Proteins placed by automatic annotation (unreviewed entries).

Member: anhydro-N-acetylmuramic acid kinase (EC 2.7.1.170). Genes: anmK (FVF58_22315, A0A5B0H1M4)
  1,6-anhydro-N-acetyl-beta-muramate + ATP + H2O = N-acetyl-D-muramate 6-phosphate + ADP + H(+) [RHEA:24952]
Member: UDP-N-acetylmuramate L-alanyl-gamma-D-glutamyl-meso-2,6-diaminoheptanedioate ligase (EC 6.3.2.45). Genes: mpl (FVF58_30065, A0A5B0GPC8)
  UDP-N-acetyl-alpha-D-muramate + L-alanyl-gamma-D-glutamyl-meso-2,6-diaminopimelate + ATP = UDP-N-acetyl-alpha-D-muramoyl-L-alanyl-gamma-D-glutamyl-meso-2,6-diaminopimelate + ADP + phosphate + H(+) [RHEA:29563]
Other members. Genes: nagZ (FVF58_34205, A0A5B0GKT1)

Pathway: peptidoglycan recycling (cell wall biogenesis) in Paraburkholderia panacisoli.
